Organism: Flammeovirga aprica JL-4. Proteins placed by automatic annotation (unreviewed entries).

Sub-pathway: 2-amino-4-hydroxy-6-hydroxymethyl-7,8-dihydropteridine diphosphate from 7,8-dihydroneopterin triphosphate
Step 3 of 4: dihydroneopterin aldolase (EC 4.1.2.25). Genes: folB (HHU12_10370, A0A7X9P2H7)
  7,8-dihydroneopterin = 6-hydroxymethyl-7,8-dihydropterin + glycolaldehyde [RHEA:10540]

Sub-pathway: 5,6,7,8-tetrahydrofolate from 7,8-dihydrofolate
Step 1 of 1: dihydrofolate reductase (EC 1.5.1.3). Genes: HHU12_28315 (A0A7X9S043)
  (6S)-5,6,7,8-tetrahydrofolate + NADP(+) = 7,8-dihydrofolate + NADPH + H(+) [RHEA:15009]

Not placed at a step:
Other members. Genes: folK (HHU12_18400, A0A7X9RWF5)

Pathway: tetrahydrofolate biosynthesis (cofactor biosynthesis) in Flammeovirga aprica JL-4.
